Organism: Roseobacter cerasinus. Proteins placed by automatic annotation (unreviewed entries).

Sub-pathway: protoheme from protoporphyrin-IX
Step 1 of 1: protoporphyrin ferrochelatase (EC 4.98.1.1); coproporphyrin ferrochelatase (EC 4.99.1.9). Genes: HemH (So717_10760, A0A640VM61)
  heme b + 2 H(+) = protoporphyrin IX + Fe(2+) [RHEA:22584]
  Fe-coproporphyrin III + 2 H(+) = coproporphyrin III + Fe(2+) [RHEA:49572]

Pathway: protoheme biosynthesis (porphyrin-containing compound metabolism) in Roseobacter cerasinus.
